Nodal
Organism: Mus musculus (translated from human by orthology)
Modification: phosphorylation
Evidence: text mining, prediction, high-throughput screens or automatic expansion of pathway diagrams; not curated as such by hand; the effect may be indirect
Protein name: Nodal

Proteins and sites reported downstream:
1. Smad3: Ser423 [REACH; PMID 19688838, 21557273]; Ser425 [REACH; PMID 19688838, 21557273]
2. Stmn1: Ser25 [REACH; PMID 23230143]; Ser38 [REACH; PMID 23230143]